L-threonine degradation via oxydo-reductase pathway in Francisella uliginis

Class: Amino-acid degradation. Proteins placed by automatic annotation (unreviewed entries).

Sub-pathway: glycine from L-threonine
Step 1 of 2: L-threonine 3-dehydrogenase (EC 1.1.1.103). Genes: tdh (F7310_03310, A0A1L4BRG9)
  L-threonine + NAD(+) = (2S)-2-amino-3-oxobutanoate + NADH + H(+) [RHEA:13161]
Step 2 of 2: glycine C-acetyltransferase (EC 2.3.1.29). Genes: kbl (F7310_03315, A0A1L4BRH5)
  glycine + acetyl-CoA = (2S)-2-amino-3-oxobutanoate + CoA [RHEA:20736]
